D-alanine biosynthesis in Rhodonellum psychrophilum GCM71 = DSM 17998

Class: Amino-acid biosynthesis. Proteins placed by automatic annotation (unreviewed entries).

Sub-pathway: D-alanine from L-alanine
Step 1 of 1: alanine racemase (EC 5.1.1.1). Genes: P872_11290 (U5BK32), P872_10565 (U5BTV0)
  L-alanine = D-alanine [RHEA:20249]
